# Pentose phosphate pathway - Anthonomus grandis grandis (boll weevil)
KEGG pathway agrg00030
Organism: Anthonomus grandis grandis (boll weevil) (Eukaryotes > Animals > Insects > Coleoptera)
Projected from a reference pathway through KEGG orthologs, so not all of it need apply to this organism.
Only part of this genome's gene assignments is listed here.
Class: Metabolism > Carbohydrate metabolism

Pentose phosphate pathway (Pentose phosphate cycle) (module M00004, complete in this genome)
1. beta-D-Glucose 6-phosphate => D-Glucono-1,5-lactone 6-phosphate. beta-D-Glucose 6-phosphate + NADP+ <=> D-Glucono-1,5-lactone 6-phosphate + NADPH + H+ (R02736, EC 1.1.1.363, 1.1.1.49). Catalysed by glucose-6-phosphate 1-dehydrogenase: Zw (126748936). Alternatively: beta-D-Glucose 6-phosphate + NAD+ <=> D-Glucono-1,5-lactone 6-phosphate + NADH + H+ (R10907, EC 1.1.1.363). Catalysed by glucose-6-phosphate 1-dehydrogenase: Zw.
2. D-Glucono-1,5-lactone 6-phosphate => 6-Phospho-D-gluconate. D-Glucono-1,5-lactone 6-phosphate + H2O <=> 6-Phospho-D-gluconate (R02035, EC 3.1.1.31). Catalysed by 6-phosphogluconolactonase: 126737419.
3. 6-Phospho-D-gluconate => D-Ribulose 5-phosphate. 6-Phospho-D-gluconate + NADP+ <=> D-Ribulose 5-phosphate + CO2 + NADPH + H+ (R01528, EC 1.1.1.44). Catalysed by 6-phosphogluconate dehydrogenase: 126740086. Alternatively: 6-Phospho-D-gluconate + NAD+ <=> D-Ribulose 5-phosphate + CO2 + NADH + H+ (R10221, EC 1.1.1.343). Catalysed by 6-phosphogluconate dehydrogenase: 126740086.
4. D-Ribulose 5-phosphate <=> D-Xylulose 5-phosphate (R01529, EC 5.1.3.1). Catalysed by ribulose-phosphate 3-epimerase: Rpe (126734042).
5. From the product of step 3: D-Ribulose 5-phosphate <=> D-Ribose 5-phosphate. D-Ribose 5-phosphate <=> D-Ribulose 5-phosphate (R01056, EC 5.3.1.6). Catalysed by ribose 5-phosphate isomerase A: 126744459.
6. D-Ribose 5-phosphate + D-Xylulose 5-phosphate <=> Sedoheptulose 7-phosphate + D-Glyceraldehyde 3-phosphate. Sedoheptulose 7-phosphate + D-Glyceraldehyde 3-phosphate <=> D-Ribose 5-phosphate + D-Xylulose 5-phosphate (R01641, EC 2.2.1.1). Catalysed by transketolase: 126744589, 126748498.
7. Sedoheptulose 7-phosphate + D-Glyceraldehyde 3-phosphate <=> D-Erythrose 4-phosphate + D-Fructose 6-phosphate (R08575, EC 2.2.1.2). Catalysed by transaldolase: 126736599.
8. D-Erythrose 4-phosphate + D-Xylulose 5-phosphate <=> D-Fructose 6-phosphate + D-Glyceraldehyde 3-phosphate. D-Fructose 6-phosphate + D-Glyceraldehyde 3-phosphate <=> D-Erythrose 4-phosphate + D-Xylulose 5-phosphate (R01067, EC 2.2.1.1). Catalysed by transketolase: 126744589, 126748498.
9. D-Fructose 6-phosphate <=> alpha-D-Glucose 6-phosphate. alpha-D-Glucose 6-phosphate <=> D-Fructose 6-phosphate (R13199, EC 5.3.1.9). Catalysed by glucose-6-phosphate isomerase: 126742063.
10. alpha-D-Glucose 6-phosphate <=> beta-D-Glucose 6-phosphate (R02739, EC 5.3.1.9). Catalysed by glucose-6-phosphate isomerase: 126742063.

Further reactions
* D-Fructose 6-phosphate => D-Fructose 1,6-bisphosphate. ATP + D-Fructose 6-phosphate <=> ADP + D-Fructose 1,6-bisphosphate (R00756, EC 2.7.1.11). Catalysed by 6-phosphofructokinase 1: 126734422.
* D-Fructose 1,6-bisphosphate <=> D-Glyceraldehyde 3-phosphate. D-Fructose 1,6-bisphosphate <=> Glycerone phosphate + D-Glyceraldehyde 3-phosphate (R01068, EC 4.1.2.13). Catalysed by fructose-bisphosphate aldolase, class I: 126733626.
* D-Ribose 5-phosphate <=> 5-Phospho-alpha-D-ribose 1-diphosphate. ATP + D-Ribose 5-phosphate <=> AMP + 5-Phospho-alpha-D-ribose 1-diphosphate (R01049, EC 2.7.6.1). Catalysed by ribose-phosphate pyrophosphokinase: Prps (126739956).
* D-Fructose 1,6-bisphosphate => D-Fructose 6-phosphate. D-Fructose 1,6-bisphosphate + H2O <=> D-Fructose 6-phosphate + Orthophosphate (R00762, EC 3.1.3.11). Catalysed by fructose-1,6-bisphosphatase I: 126748877.
* alpha-D-Glucose 6-phosphate <=> beta-D-Fructose 6-phosphate (R02740, EC 5.3.1.9). Catalysed by glucose-6-phosphate isomerase: 126742063.
* D-Glycerate => 2-Phospho-D-glycerate. D-Glycerate + ATP <=> 2-Phospho-D-glycerate + ADP (R08572, EC 2.7.1.165). Catalysed by glycerate 2-kinase: 126738642.
* D-Glucose => D-Glucono-1,5-lactone. D-Glucose + Quinone <=> D-Glucono-1,5-lactone + Hydroquinone (R00305, EC 1.1.5.9). Catalysed by glucose 1-dehydrogenase (FAD, quinone): 126738945, 126740417, 126741245, 126744723.
* D-Glucono-1,5-lactone => D-Gluconic acid. D-Glucono-1,5-lactone + H2O <=> D-Gluconic acid (R01519, EC 3.1.1.17). Catalysed by gluconolactonase: 126740457, 126741858.
* alpha-D-Ribose 1-phosphate <=> D-Ribose 5-phosphate (R01057, EC 5.4.2.2, 5.4.2.7). Catalysed by phosphoglucomutase: Pgm1 (126733643); phosphoglucomutase / phosphopentomutase: 126742732, 126748126.
* Sedoheptulose => Sedoheptulose 7-phosphate. ATP + Sedoheptulose <=> ADP + Sedoheptulose 7-phosphate (R01844, EC 2.7.1.14). Catalysed by sedoheptulokinase: 126742061.
* 2-Deoxy-D-ribose 1-phosphate <=> 2-Deoxy-D-ribose 5-phosphate (R02749, EC 5.4.2.7). Catalysed by phosphoglucomutase / phosphopentomutase: 126742732, 126748126.
* 2-Deoxy-D-ribose 5-phosphate <=> D-Glyceraldehyde 3-phosphate. 2-Deoxy-D-ribose 5-phosphate <=> D-Glyceraldehyde 3-phosphate + Acetaldehyde (R01066, EC 4.1.2.4). Catalysed by deoxyribose-phosphate aldolase: 126743960.

Modules complete in this genome
* Pentose phosphate pathway (Pentose phosphate cycle) (M00004)
* PRPP biosynthesis, ribose-5P => PRPP (M00005)
* Pentose phosphate pathway, oxidative phase, glucose-6P => ribulose-5P (M00006)
* Pentose phosphate pathway, non-oxidative phase, fructose-6P => ribose-5P (M00007)
